AMP biosynthesis via salvage pathway in Aphidius gifuensis

Class: Purine metabolism. Proteins placed by automatic annotation (unreviewed entries).

Sub-pathway: AMP from adenine
Step 1 of 1: adenine phosphoribosyltransferase (EC 2.4.2.7). Genes: HCN44_011112 (A0A835CU02)
  AMP + diphosphate = 5-phospho-alpha-D-ribose 1-diphosphate + adenine [RHEA:16609]

Sub-pathway: AMP from adenosine
Step 1 of 1: adenosine kinase (EC 2.7.1.20). Genes: HCN44_010203 (A0A834XW58), HCN44_006740 (A0A834Y0S7)
  adenosine + ATP = AMP + ADP + H(+) [RHEA:20824]
